A KEGG organism pathway
Organism: Sinorhizobium sojae (Prokaryotes > Bacteria > Alphaproteobacteria > Sinorhizobium)
Projected from a reference pathway through KEGG orthologs, so not all of it need apply to this organism.

## Reaction sequence 1
1) L-Aspartate => Iminoaspartate. L-Aspartate + Oxygen <=> Iminoaspartate + Hydrogen peroxide (R00481, EC 1.4.3.16). Catalysed by L-aspartate oxidase: SJ05684_c07420.
2) Iminoaspartate => Quinolinate. Quinolinate + 2 H2O + Orthophosphate <=> Iminoaspartate + Glycerone phosphate (R04292, EC 2.5.1.72). Catalysed by quinolinate synthase: SJ05684_c07410.
3) Quinolinate => Nicotinate D-ribonucleotide. Nicotinate D-ribonucleotide + Diphosphate + CO2 <=> Quinolinate + 5-Phospho-alpha-D-ribose 1-diphosphate (R03348, EC 2.4.2.19). Catalysed by nicotinate-nucleotide pyrophosphorylase (carboxylating): SJ05684_c07430.
4) Nicotinate D-ribonucleotide <=> Deamino-NAD+. ATP + Nicotinate D-ribonucleotide <=> Diphosphate + Deamino-NAD+ (R03005, EC 2.7.7.18). Catalysed by nicotinate-nucleotide adenylyltransferase: SJ05684_c32110.
5) Deamino-NAD+ => NAD+. ATP + Deamino-NAD+ + Ammonia <=> AMP + Diphosphate + NAD+ (R00189, EC 6.3.1.5). Catalysed by NAD+ synthase: SJ05684_b44770, SJ05684_c17500.

## Further reactions
Nicotinate => 6-Hydroxynicotinate. Nicotinate + H2O + 2 Ferricytochrome <=> 6-Hydroxynicotinate + 2 Ferrocytochrome + 2 H+ (R09473, EC 1.17.2.1). Catalysed by nicotinate dehydrogenase subunit A: SJ05684_b50560; nicotinate dehydrogenase subunit B: SJ05684_b50550.
Maleic acid <=> Fumarate (R01087, EC 5.2.1.1). Catalysed by maleate isomerase: SJ05684_b43210.
Succinate semialdehyde => Succinate. Succinate semialdehyde + NAD+ + H2O <=> Succinate + NADH + H+ (R00713, EC 1.2.1.16). Catalysed by succinate-semialdehyde dehydrogenase / glutarate-semialdehyde dehydrogenase: SJ05684_b49380, SJ05684_b51940, SJ05684_b52410, SJ05684_b53440, SJ05684_c33820.
Succinate semialdehyde => Succinate. Succinate semialdehyde + NADP+ + H2O <=> Succinate + NADPH + H+ (R00714, EC 1.2.1.16, 1.2.1.79). Catalysed by succinate-semialdehyde dehydrogenase / glutarate-semialdehyde dehydrogenase: SJ05684_b49380, SJ05684_b51940, SJ05684_b52410, SJ05684_b53440, SJ05684_c33820.
Nicotinate D-ribonucleotide <=> Nicotinate. Nicotinate D-ribonucleotide + Diphosphate + ADP + Orthophosphate <=> Nicotinate + 5-Phospho-alpha-D-ribose 1-diphosphate + ATP + H2O + H+ (R01724, EC 6.3.4.21). Catalysed by nicotinate phosphoribosyltransferase: SJ05684_c01930.
Nicotinate D-ribonucleotide => Nicotinate D-ribonucleoside. Nicotinate D-ribonucleotide + H2O <=> Nicotinate D-ribonucleoside + Orthophosphate (R03346, EC 3.1.3.5). Catalysed by 5'/3'-nucleotidase: SJ05684_c13810; 5'-nucleotidase / UDP-sugar diphosphatase: SJ05684_c28250.
Nicotinate D-ribonucleoside <=> Nicotinate. Nicotinate D-ribonucleoside + Orthophosphate <=> Nicotinate + alpha-D-Ribose 1-phosphate + H+ (R02295, EC 2.4.2.1). Catalysed by purine-nucleoside phosphorylase: SJ05684_c34710.
Deamino-NAD+ => Nicotinate D-ribonucleotide. Deamino-NAD+ + H2O <=> AMP + Nicotinate D-ribonucleotide (R03004, EC 3.6.1.22, 3.6.1.9). Catalysed by NAD+ diphosphatase: SJ05684_c35630; nucleoside triphosphate diphosphatase: SJ05684_c13110.
Nicotinamide => Nicotinate. Nicotinamide + H2O <=> Nicotinate + Ammonia (R01268, EC 3.5.1.19). Catalysed by nicotinamidase/pyrazinamidase: SJ05684_c01910.
NAD+ => Nicotinamide D-ribonucleotide. NAD+ + H2O <=> AMP + Nicotinamide D-ribonucleotide (R00103, EC 3.6.1.22, 3.6.1.9). Catalysed by NAD+ diphosphatase: SJ05684_c35630; nucleoside triphosphate diphosphatase: SJ05684_c13110.
Nicotinamide D-ribonucleotide <=> NAD+. ATP + Nicotinamide D-ribonucleotide <=> Diphosphate + NAD+ (R00137, EC 2.7.7.18). Catalysed by nicotinate-nucleotide adenylyltransferase: SJ05684_c32110.
NAD+ => NADP+. ATP + NAD+ <=> ADP + NADP+ (R00104, EC 2.7.1.23). Catalysed by NAD+ kinase: SJ05684_c09950.
NAD+ <=> NADP+. NADPH + NAD+ <=> NADP+ + NADH (R00112, EC 1.6.1.1). Catalysed by NAD(P) transhydrogenase: SJ05684_c14010.
NAD+ <=> NADP+. NADPH + NAD+ + H+ <=> NADP+ + NADH + H+ (R13176, EC 7.1.1.1). Catalysed by proton-translocating NAD(P)+ transhydrogenase subunit alpha: SJ05684_b54980, SJ05684_b54990, SJ05684_c28800, SJ05684_c28810; proton-translocating NAD(P)+ transhydrogenase subunit beta: SJ05684_b54970, SJ05684_c28790.
Nicotinamide D-ribonucleotide => Nicotinate D-ribonucleotide. Nicotinamide D-ribonucleotide + H2O <=> Nicotinate D-ribonucleotide + Ammonia (R02322, EC 3.5.1.42). Catalysed by nicotinamide-nucleotide amidase: SJ05684_c13000.
Nicotinamide D-ribonucleotide => Nicotinamide-beta-riboside. Nicotinamide D-ribonucleotide + H2O <=> Nicotinamide-beta-riboside + Orthophosphate (R02323, EC 3.1.3.5). Catalysed by 5'/3'-nucleotidase: SJ05684_c13810; 5'-nucleotidase / UDP-sugar diphosphatase: SJ05684_c28250.
Nicotinamide-beta-riboside <=> Nicotinamide. Nicotinamide-beta-riboside + Orthophosphate <=> Nicotinamide + alpha-D-Ribose 1-phosphate (R02294, EC 2.4.2.1). Catalysed by purine-nucleoside phosphorylase: SJ05684_c34710.

## Compounds on the reference map, across all species
NAD+; NADP+; Pyruvate; Succinate; L-Aspartate; Glycerone phosphate; Fumarate; Nicotinamide; Propanoate; Succinate semialdehyde; Nicotinate; 4-Aminobutanoate; Nicotinamide D-ribonucleotide; Nicotine; Deamino-NAD+; 2,3-Dimethylmaleate; 6-Hydroxynicotinate; (S)-6-Hydroxynicotine; 2,5-Dihydroxypyridine; Nicotinate D-ribonucleotide; 6-Hydroxypseudooxynicotine; Maleic acid; Maleamate; Methylitaconate; 1-Methylnicotinamide; 2-Methyleneglutarate; (R)-6-Hydroxynicotine; 2,6-Dihydroxypyridine; Nicotinamide-beta-riboside; 2,3,6-Trihydroxypyridine; (2R,3S)-2,3-Dimethylmalate; Quinolinate; 6-Oxo-1,4,5,6-tetrahydronicotinate; Nicotinurate; Iminoaspartate; Nicotinate D-ribonucleoside; N1-Methyl-2-pyridone-5-carboxamide; N1-Methyl-4-pyridone-5-carboxamide; 1-Methylpyrrolinium; 2,6-Dihydroxynicotinate; 2,6-Dihydroxypseudooxynicotine; 4-Methylaminobutyrate; 2,6-Dihydroxy-N-methylmyosmine; Blue pigment; 2-Formylglutarate; (R)-Nicotine; (S)-2-(Hydroxymethyl)glutarate; N-Formylmaleamic acid; 4-Oxo-1-(3-pyridyl)-1-butanone; 3-Succinoylpyridine; 6-Hydroxy-3-succinoylpyridine; Pseudooxynicotine; 3,3'-Bipyridine-2,2',5,5',6,6'-hexol; 5-(N-Methyl-4,5-dihydro-1H-pyrrol-2-yl)pyridin-2-ol; N-Methylmyosmine

The pathway described above: Nicotinate and nicotinamide metabolism - Sinorhizobium sojae
KEGG pathway esj00760
Class: Metabolism > Metabolism of cofactors and vitamins

## Modules complete in this genome
NAD biosynthesis, aspartate => quinolinate => NAD (M00115)

## Related pathways
Citrate cycle (TCA cycle); Alanine, aspartate and glutamate metabolism; Tryptophan metabolism; Pyruvate metabolism; C5-Branched dibasic acid metabolism
